# A0A8I6GGS8
Organism: Rattus norvegicus (translated from human by orthology)
Evidence: text mining, prediction, high-throughput screens or automatic expansion of pathway diagrams; not curated as such by hand
Identifier: A0A8I6GGS8

Text-mined or predicted regulation:
A6KSF8 acts on A0A8I6GGS8 [NetworKIN; PMID 17570479]
Pitx2 (Pituitary homeobox 2) induces transcription of A0A8I6GGS8 [ExTRI; PMID 8027069]
Transcription factors without a cited paper, each regulates transcription of A0A8I6GGS8: A0A8I5ZMQ8, A6IHU9, E2f4, Ets1, Foxa1, Tfap2c [PAZAR, DoRothEA confidence D]